MapMan bin: Protein biosynthesis > aminoacyl-tRNA synthetase activities > glutamyl-tRNA-dependent amidotransferase complex > component GatA
Species: Lupinus albus
Database: MapMan bin assignment (PLAZA 5.0)
Identifier: 17.2.8.1
Parent bin: Protein biosynthesis > aminoacyl-tRNA synthetase activities > glutamyl-tRNA-dependent amidotransferase complex

Genes assigned to this bin (1):
- Lalb_Chr15g0080441
